L-homocysteine biosynthesis in Hirschia baltica ATCC 49814

Class: Amino-acid biosynthesis. Proteins placed by automatic annotation (unreviewed entries).

Sub-pathway: L-homocysteine from S-adenosyl-L-homocysteine
Step 1 of 1: adenosylhomocysteinase (EC 3.13.2.1). Genes: ahcY (Hbal_0192, C6XL65)
  S-adenosyl-L-homocysteine + H2O = L-homocysteine + adenosine [RHEA:21708]
